N(7)-methylguanine-tRNA biosynthesis in Pseudomonas frederiksbergensis

Class: tRNA modification. Proteins placed by automatic annotation (unreviewed entries).

Member: tRNA (guanine(46)-N(7))-methyltransferase (EC 2.1.1.33). Genes: trmB (BLL42_15605, A0A1J0EM24), trmB (BK666_11755, A0A423K7C4)
  guanosine(46) in tRNA + S-adenosyl-L-methionine = N(7)-methylguanosine(46) in tRNA + S-adenosyl-L-homocysteine [RHEA:42708]
